L-arginine degradation via AST pathway in Shewanella atlantica

Class: Amino-acid degradation. Proteins placed by automatic annotation (unreviewed entries).

Sub-pathway: L-glutamate and succinate from L-arginine
Step 2 of 5: N-succinylarginine dihydrolase (EC 3.5.3.23). Genes: astB (EKG39_12525, A0A3S0LCL1)
  N(2)-succinyl-L-arginine + 2 H2O + 2 H(+) = N(2)-succinyl-L-ornithine + 2 NH4(+) + CO2 [RHEA:19533]
Step 4 of 5: succinylglutamate-semialdehyde dehydrogenase (EC 1.2.1.71). Genes: astD (EKG39_04980, A0A431WI16)
  N-succinyl-L-glutamate 5-semialdehyde + NAD(+) + H2O = N-succinyl-L-glutamate + NADH + 2 H(+) [RHEA:10812]
Step 5 of 5: succinylglutamate desuccinylase (EC 3.5.1.96). Genes: astE (EKG39_06600, A0A3S0IGI3)
  N-succinyl-L-glutamate + H2O = L-glutamate + succinate [RHEA:15169]
